S-adenosyl-L-methionine biosynthesis in Desulforamulus hydrothermalis Lam5 = DSM 18033

Class: Amino-acid biosynthesis. Proteins placed by automatic annotation (unreviewed entries).

Sub-pathway: S-adenosyl-L-methionine from L-methionine
Step 1 of 1: methionine adenosyltransferase (EC 2.5.1.6). Genes: metK (DESHY_110551, K8DY53)
  L-methionine + ATP + H2O = S-adenosyl-L-methionine + phosphate + diphosphate [RHEA:21080]
